L-valine degradation in Erythrocercus mccallii

Class: Amino-acid degradation. Proteins placed by automatic annotation (unreviewed entries).

Member: 3-hydroxyisobutyryl-CoA hydrolase (EC 3.1.2.4). Genes: Hibch (ERYMCC_R08443, A0A7K5PMR0)
  3-hydroxy-2-methylpropanoyl-CoA + H2O = 3-hydroxy-2-methylpropanoate + CoA + H(+) [RHEA:20888]
